Aromatic Compounds Degradation, B Ketoadipate pathway in Pseudophaeobacter arcticus DSM 23566
Subsystem of EMBL GEMs Pseudophaeobacter arcticus DSM 23566, a genome-scale metabolic model of Pseudophaeobacter arcticus DSM 23566. It holds 15 reactions and 12 genes.
The model file names no subsystems; reactions are grouped by the subsystem or pathway that their identifiers have in BiGG, VMH, KEGG or MetaCyc, so a group may be only a fragment of its pathway.

- 4-Hydroxybenzoate + H+ + NADPH + O2 → H2O + NADP+ + 3,4-Dihydroxybenzoate in the cytosol. 4 hydroxybenzoate NADPHoxygen oxidoreductase  3 hydroxylating (EC 1.14.13.33), encoded by WP_027241598.1.
- O2 + 3,4-Dihydroxybenzoate → 2 H+ + Cis,cis-Butadiene-1,2,4-tricarboxylate in the cytosol. Protocatechuate 3 4 dioxygenase (EC 1.13.11.3), encoded by WP_027239178.1 and WP_027239179.1.
- H+ + Cis,cis-Butadiene-1,2,4-tricarboxylate → 4-Carboxymuconolactone in the cytosol. MUCCY kt (EC 5.5.1.2), encoded by WP_027239115.1.
- H+ + 4-Carboxymuconolactone → CO2 + 5-Oxo-4,5-dihydrofuran-2-acetate in the cytosol. 4CMLCL kt (EC 4.1.1.44), encoded by WP_027239180.1.
- H2O + 5-Oxo-4,5-dihydrofuran-2-acetate → H+ + 3-Oxoadipate in the cytosol. 3-oxoadipate enol-lactone hydrolase (EC 3.1.1.24), encoded by WP_027239117.1 or WP_027240738.1.
- Succinyl-CoA + 3-Oxoadipate → 3-Oxoadipyl-CoA + Succinate in the cytosol. 3-oxoadipate CoA-transferase (EC 2.8.3.6), encoded by WP_027238570.1 and WP_027238571.1.
- ATP + CoA + 3,4-Dihydroxy-trans-cinnamate → AMP + Diphosphate + Caffeoyl-CoA in the cytosol. Feruloyl coenzyme A synthetase  AMP forming (EC 6.2.1.12), encoded by WP_027238304.1.
- H2O + Caffeoyl-CoA → Acetyl-CoA + 3,4-dihydroxybenzaldehyde in the cytosol. Enoyl CoA hydratasealdolase, no gene assigned.
- H2O + NAD+ + 3,4-dihydroxybenzaldehyde → 2 H+ + NADH + 3,4-Dihydroxybenzoate in the cytosol. VNDH 3, encoded by WP_027238387.1.
- NAD+ + Coniferol → H+ + NADH + Coniferyl aldehyde in the cytosol. Coniferyl alcohol dehydrogenase, no gene assigned.
- H2O + NAD+ + Coniferyl aldehyde → 2 H+ + NADH + Ferulate in the cytosol. Coniferyl aldehyde dehydrogenase (EC 1.2.1.68), encoded by WP_027238806.1.
- ATP + CoA + Ferulate → AMP + Diphosphate + Feruloyl-CoA in the cytosol. Feruloyl coenzyme A synthetase  AMP forming (EC 6.2.1.34), encoded by WP_027238304.1.
- H2O + Feruloyl-CoA → Acetyl-CoA + Vanillin in the cytosol. Enoyl coa hydratasealdolase (EC 4.1.2.41), no gene assigned.
- H2O + NAD+ + Vanillin → 2 H+ + NADH + Vanillate in the cytosol. VanillinNAD oxidoreductase (EC 1.2.1.67), encoded by WP_027238387.1.
- H+ + NADH + O2 + Vanillate → Formaldehyde + H2O + NAD+ + 3,4-Dihydroxybenzoate in the cytosol. Vanillateoxygen oxidoreductase  demethylating (EC 1.14.13.82), no gene assigned.